Phytohormone action > jasmonic acid
Zoysia japonica ssp. nagirizaki, MapMan bin assignment (PLAZA 5.0)

Identifier: 11.7
Parent bin: Phytohormone action
Child terms with annotated genes: Phytohormone action > jasmonic acid > biosynthesis (12); Phytohormone action > jasmonic acid > perception and signal transduction (9); Phytohormone action > jasmonic acid > conjugation and degradation (3)

Phytohormone action > jasmonic acid > biosynthesis (12):
- Zjn_sc00045.1.g01630.1.am.mk
- Zjn_sc00046.1.g01300.1.am.mkhc
- Zjn_sc00002.1.g09680.1.am.mk
- Zjn_sc00002.1.g09670.1.am.mk
- Zjn_sc00045.1.g00590.1.sm.mk
- Zjn_sc00085.1.g00780.1.am.mk
- Zjn_sc00103.1.g01180.1.sm.mkhc
- Zjn_sc00056.1.g04660.1.sm.mkhc
- Zjn_sc00004.1.g07030.1.sm.mkhc
- Zjn_sc00013.1.g05420.1.am.mk
- Zjn_sc00015.1.g05400.1.sm.mkhc
- Zjn_sc00014.1.g05600.1.sm.mk

Phytohormone action > jasmonic acid > perception and signal transduction (9):
Zjn_sc01758.1.g00010.1.am.mkhc, Zjn_sc00032.1.g00010.1.am.mkhc, Zjn_sc00010.1.g01190.1.sm.mkhc, Zjn_sc00100.1.g00030.1.am.mkhc, Zjn_sc00001.1.g03760.1.sm.mkhc, Zjn_sc00040.1.g05580.1.am.mkhc, Zjn_sc00083.1.g00730.1.sm.mkhc, Zjn_sc00002.1.g07010.1.sm.mkhc, Zjn_sc00044.1.g01710.1.sm.mkhc

Phytohormone action > jasmonic acid > conjugation and degradation (3):
- Zjn_sc00012.1.g00570.1.sm.mkhc
- Zjn_sc00043.1.g04170.1.am.mk
- Zjn_sc00061.1.g00350.1.am.mk
